One subsystem of AGORA2 Sutterella wadsworthensis ERR1204055, a genome-scale metabolic model of Sutterella wadsworthensis ERR1204055, version 2.01: 10 reactions and 2 genes.

- ATP + Cobinamide + H+ <=> Adenosyl cobinamide + triphosphate(5-) in the cytosol. Cobinamide adenyltransferase (EC 2.5.1.17), no gene assigned. MetaNetX MNXR81868.
- Adenosyl cobinamide + ATP => Adenosyl cobinamide phosphate + ADP + H+ in the cytosol. Adenosyl cobinamide kinase (EC 2.7.1.156), no gene assigned. MetaNetX MNXR81559.
- Adenosyl cobinamide phosphate + GTP + H+ => Adenosine-GDP-cobinamide + Diphosphate in the cytosol. Adenosyl cobinamide phosphate guanyltransferase (EC 2.7.1.156), no gene assigned. MetaNetX MNXR356.
- Adenosine-GDP-cobinamide + N1-(alpha-D-ribosyl)-5,6-dimethylbenzimidazole => Adenosylcobalamin + GMP + H+ in the cytosol. Adenosylcobalamin 5-phosphate synthase (EC 3.1.3.73), no gene assigned. MetaNetX MNXR81563.
- 2 S-Adenosyl-L-methionine + Coproporphyrinogen III => 2 CO2 + 2 5-Deoxyadenosine + 2 L-methionine + Protoporphyrinogen IX in the cytosol. Oxygen Independent coproporphyrinogen-III oxidase (EC 1.3.99.22), encoded by ERR1204055.contigs.RAST.CDS.241. MetaNetX MNXR1273.
- 3 Fumarate + Protoporphyrinogen IX => Protoporphyrin + 3 Succinate in the cytosol. protoporphyrinogen oxidase (anaerobic) (EC 1.3.3.4), encoded by ERR1204055.contigs.RAST.CDS.841. MetaNetX MNXR69778.
- N1-(5-Phospho-alpha-D-ribosyl)-5,6-dimethylbenzimidazole + H2O => phosphate + N1-(alpha-D-ribosyl)-5,6-dimethylbenzimidazole in the cytosol. alpha-ribazole 5-phosphate phosphatase (EC 3.1.3.-), no gene assigned. MetaNetX MNXR4671.
- 2 S-Adenosyl-L-methionine + Uroporphyrinogen III => 2 S-Adenosyl-L-homocysteine + dihydrosirohydrochlorin + H+ in the cytosol. uroporphyrinogen methyltransferase (EC 2.1.1.107), no gene assigned. MetaNetX MNXR5286.
- dihydrosirohydrochlorin + NAD+ => H+ + NADH + sirohydrochlorin in the cytosol. sirohydrochlorin dehydrogenase (NAD) (EC 1.3.1.76, 2.1.1.107), no gene assigned. MetaNetX MNXR69898.
- Fe2+ + sirohydrochlorin => 3 H+ + Siroheme in the cytosol. sirohydrochlorin ferrochelatase (EC 2.1.1.107, 1.3.1.76, 4.99.1.4), no gene assigned. MetaNetX MNXR69900.

Subsystem: Vitamin B12 metabolism